Response to Aluminum stress

Organism: Oryza minuta
Source: Plant Reactome R-OMI-9639136; GO: response to aluminum ion (GO:0010044)

Inferred computationally, by protein orthology, from the curated rice pathway; names of forms and residue numbers follow that pathway's proteins.

Part of: Response to heavy metals

Steps (the source gives no order; links and order are inferred where one step's product is used by another):

Step 1. Influx of Al3+
Reaction: Al3+ [extracellular region] → Al3+ [cytosol]
Catalysed by: Homologues of NRAMP1 [plasma membrane], aluminum ion transmembrane transporter activity
Where:
  Al3+ = aluminium(3+)
  Homologues of NRAMP1 = any of MiLcomp138810_c0_seq1, MiLcomp107878_c0_seq1, MiLcomp136145_c0_seq1, MiLcomp142688_c0_seq1, MiLcomp142002_c0_seq4, MiLcomp142002_c0_seq3
Next: step 2

Step 2. Sequesteration of Al
Reaction: Al3+ [cytosol] → Al3+ [plant-type vacuole lumen]
Catalysed by: Homologues of ALS1 [plant-type vacuole membrane], ABC-type transporter activity
Where:
  Homologues of ALS1 = any of MiLcomp141866_c0_seq1, MiLcomp141866_c0_seq2

Step 3. Efflux of UDP-Glucose
Reaction: UDP-Glc [cytosol] → UDP-Glc [extracellular region]
Catalysed by: STAR1:STAR2 [plasma membrane], UDP-glucose transmembrane transporter activity
Where:
  UDP-Glc = UDP-alpha-D-glucose(2-)
  STAR1:STAR2 = complex of Homologues of STAR1, Homologues of STAR2
  Homologues of STAR1 = any of MiLcomp136785_c0_seq1, MiLcomp136708_c0_seq1, MiLcomp141831_c0_seq2, MiLcomp141831_c0_seq1, MiLcomp136708_c0_seq2, MiLcomp143451_c0_seq2
  Homologues of STAR2 = any of MiLcomp140440_c0_seq1, MiLcomp140440_c0_seq2

Step 4. Influx of Mg++
Reaction: Mg2+ [extracellular region] → Mg2+ [cytosol]
Catalysed by: Homologues of MGT1 [plasma membrane], magnesium ion transmembrane transporter activity
Where:
  Homologues of MGT1 = any of MiLcomp135498_c0_seq1, MiLcomp135306_c0_seq2, MiLcomp135306_c0_seq1

Step 5. Efflux of citrate
Reaction: CIT [cytosol] → CIT [extracellular region]
Catalysed by: Homologues of FRDL2 [plasma membrane], citrate transmembrane transporter activity
Where:
  CIT = citrate(3-)
  Homologues of FRDL2 = any of MiLcomp138301_c0_seq7, MiLcomp138301_c0_seq3, MiLcomp138301_c0_seq8, MiLcomp138301_c0_seq2, MiLcomp138301_c0_seq6, MiLcomp138301_c0_seq4, MiLcomp138301_c0_seq1, MiLcomp138301_c0_seq5

Participating genes (27): MiLcomp107878_c0_seq1, MiLcomp135306_c0_seq1, MiLcomp135306_c0_seq2, MiLcomp135498_c0_seq1, MiLcomp136145_c0_seq1, MiLcomp136708_c0_seq1, MiLcomp136708_c0_seq2, MiLcomp136785_c0_seq1, MiLcomp138301_c0_seq1, MiLcomp138301_c0_seq2, MiLcomp138301_c0_seq3, MiLcomp138301_c0_seq4, MiLcomp138301_c0_seq5, MiLcomp138301_c0_seq6, MiLcomp138301_c0_seq7, MiLcomp138301_c0_seq8, MiLcomp138810_c0_seq1, MiLcomp140440_c0_seq1, MiLcomp140440_c0_seq2, MiLcomp141831_c0_seq1, MiLcomp141831_c0_seq2, MiLcomp141866_c0_seq1, MiLcomp141866_c0_seq2, MiLcomp142002_c0_seq3, MiLcomp142002_c0_seq4, MiLcomp142688_c0_seq1, MiLcomp143451_c0_seq2